TRNA-queuosine biosynthesis in Pseudomonas lini

Class: tRNA modification. Proteins placed by automatic annotation (unreviewed entries).

Member: preQ1 synthase (EC 1.7.1.13). Genes: queF (SAMN04490191_5163, A0A0J6H902)
  7-aminomethyl-7-carbaguanine + 2 NADP(+) = 7-cyano-7-carbaguanine + 2 NADPH + 3 H(+) [RHEA:13409]
Member: tRNA-guanosine(34) preQ1 transglycosylase (EC 2.4.2.29). Genes: tgt (SAMN04490191_6130, A0A0J6HH24)
  7-aminomethyl-7-carbaguanine + guanosine(34) in tRNA = 7-aminomethyl-7-carbaguanosine(34) in tRNA + guanine [RHEA:24104]
Member: S-adenosylmethionine:tRNA ribosyltransferase-isomerase (EC 2.4.99.17). Genes: queA (SAMN04490191_6131, A0A0J6KCJ4)
  7-aminomethyl-7-carbaguanosine(34) in tRNA + S-adenosyl-L-methionine = epoxyqueuosine(34) in tRNA + adenine + L-methionine + 2 H(+) [RHEA:32155]
Member: epoxyqueuosine reductase (EC 1.17.99.6). Genes: queG (SAMN04490191_0482, A0A0J6H3T8)
  epoxyqueuosine(34) in tRNA + AH2 = queuosine(34) in tRNA + A + H2O [RHEA:32159]
